# Hortaea werneckii EXF-2000 M0 v1.0 (Horwer1)

Carbohydrate-active enzymes of this genome, by CAZy family (JGI protein ids).
Taxonomy ID: 1157616
Lineage: cellular organisms; Eukaryota; Opisthokonta; Fungi; Dikarya; Ascomycota; saccharomyceta; Pezizomycotina; leotiomyceta; dothideomyceta; Dothideomycetes; Dothideomycetidae; Mycosphaerellales; Teratosphaeriaceae; Hortaea; Hortaea werneckii
PMID: 23977017
Glycoside Hydrolases (GH) in 504 proteins; GlycosylTransferases (GT) in 189 proteins; Polysaccharide Lyases (PL) in 23 proteins; Carbohydrate Esterases (CE) in 58 proteins; Auxiliary Activitys (AA) in 97 proteins; Carbohydrate-Binding Modules (CBM) in 71 proteins

GH1 (4): 13391; 14620; 13305; 4658
GH2 (14): 14653; 6199; 8118; 4828; 14712; 11587; 13502; 8991; 5289; 3111; 13549; 7171; 15742; 15538
GH3 (32): 10919; 5668; 12954; 3935; 13841; 9605; 5738; 7608; 11170; 11307; 1074; 15124; 9179; 11430; 799; 6709; 8913; 6874; 132; 13653; 3909; 5740; 6317; 3717; 4067; 12548; 2922; 7792; 3401; 9178; 10825; 1700
GH5 (33): 11879; 8745; 1820; 1899; 15541; 3285; 2610; 12292; 14650; 2366; 6975; 12176; 13216; 189; 6380; 3463; 3934; 9599; 13770; 9617; 14979; 8105; 7562; 11997; 5428; 12966; 8660; 2329; 7388; 8620; 13052; 12947; 2720
GH7 (6): 2592; 5966; 520; 2670; 15393; 5827
GH10 (7): 13554; 8986; 4030; 14364; 8316; 1237; 6655
GH11 (6): 6502; 14978; 12034; 8008; 13771; 11091
GH12 (8): 2023; 361; 7255; 1068; 1887; 3723; 9310; 1014
GH13 (13): 4243; 11396; 1071; 14827; 10514; 8271; 15463; 7019; 1637; 12372; 2155; 3720; 1197
GH13+GH133 (2): 3706; 10792
GH13+GT5 (2): 2154; 14828
GH16 (20): 3096; 10688; 11292; 2833; 5867; 221; 12052; 15725; 14384; 3638; 15412; 13893; 9843; 7246; 11892; 14974; 11162; 13775; 201; 12597
GH17 (12): 11654; 13590; 15382; 6603; 5618; 15339; 2701; 10256; 2303; 14259; 14558; 3478
GH18 (12): 15217; 11517; 43; 7650; 13203; 9749; 9263; 13580; 11189; 14250; 1007; 7756
GH20 (4): 9844; 2789; 3145; 12051
GH25 (2): 13465; 1297
GH27 (3): 4234; 10358; 7497
GH27+CBM35 (2): 3286; 2372
GH28 (18): 3430; 7934; 10412; 5019; 6127; 2336; 7546; 1283; 6229; 13184; 9146; 10422; 5009; 1334; 14878; 13477; 6722; 8760
GH29 (2): 12301; 8456
GH30 (4): 9207; 8009; 14946; 6503
GH31 (17): 6694; 10999; 1844; 6467; 14539; 6778; 8929; 2467; 8164; 6829; 10824; 1701; 13035; 6853; 6828; 12194; 14538
GH31+CBM20+GH31 (2): 512; 5836
GH32 (5): 1918; 111; 6957; 15145; 4148
GH33 (2): 8743; 7564
GH35 (8): 4784; 5960; 2664; 14427; 9186; 5732; 8082; 4125
GH36 (4): 9982; 11182; 8501; 12432
GH37 (4): 10691; 14893; 13168; 13867
GH38 (2): 10649; 11720
GH42 (2): 7729; 11187
GH43 (30): 13534; 1867; 273; 9411; 10789; 12366; 15618; 4756; 10836; 3967; 9826; 1069; 9007; 12068; 11382; 11262; 3722; 1723; 6473; 10408; 1186; 7989; 5005; 5364; 4488; 1938; 2995; 10599; 3703; 4765
GH43+CBM35 (1): 10041
GH43+CBM91 (7): 4185; 4671; 6580; 1833; 6456; 13404; 1389
GH43+CBMnc (2): 11381; 4489
GH43+GH43 (2): 2523; 3066
GH45 (4): 14511; 14178; 307; 4370
GH47 (17): 762; 163; 11853; 71; 14325; 957; 10502; 15187; 10065; 1656; 346; 15029; 13363; 8319; 11852; 3534; 11264
GH51 (8): 10997; 14708; 3102; 8121; 3686; 10773; 15732; 8931
GH53 (4): 1412; 6307; 679; 7803
GH54+CBM42 (1): 10763
GH55 (6): 1973; 6146; 9529; 2613; 2333; 14299
GH62 (2): 14305; 6153
GH63 (2): 1897; 6977
GH64 (6): 8909; 2944; 2473; 6700; 6071; 13820
GH65+CBMnc (2): 11218; 2192
GH67 (5): 8590; 11752; 2214; 2213; 15330
GH71 (2): 1456; 13371
GH72 (15): 2205; 6627; 11759; 11495; 1265; 10477; 2577; 1105; 7888; 4898; 6422; 11771; 8490; 3153; 2780
GH72+CBM43 (2): 5643; 771
GH76 (12): 4191; 7134; 14830; 11627; 11336; 10809; 7470; 10288; 14167; 2152; 1861; 14868
GH78 (6): 12875; 4389; 7459; 287; 12722; 11697
GH79 (4): 3585; 5389; 9370; 10027
GH81 (2): 6325; 10557
GH88 (2): 1059; 3733
GH89 (3): 12818; 13735; 13736
GH92 (10): 6880; 11711; 15572; 3953; 725; 11976; 14391; 14769; 15425; 3626
GH93 (3): 2380; 1720; 3970
GH95 (4): 13468; 1293; 138; 15118
GH105 (5): 6617; 9618; 12967; 9836; 12058
GH105+PL4 (1): 9554
GH114 (3): 10804; 11804; 13844
GH115 (2): 9681; 15691
GH125 (4): 552; 13551; 6206; 8989
GH128 (9): 1000; 15389; 2341; 10406; 10435; 9756; 14566; 5032; 6224
GH130 (2): 15692; 9680
GH131 (2): 11573; 8821
GH132 (2): 5453; 3441
GH135 (2): 10800; 9783
GH142 (2): 941; 3518
GH152 (2): 1066; 3725
GH154 (2): 4718; 12427
GHnc (21): 1250; 6642; 1734; 3646; 13780; 13731; 12488; 13478; 14969; 3569; 6089; 9577; 9219; 12815; 14935; 5192; 11556; 14871; 1282; 8803; 11088
GT1 (12): 10285; 7257; 5168; 10341; 8832; 3304; 2134; 12521; 13156; 4544; 15333; 15503
GT2 (24): 14255; 15663; 3895; 10870; 10098; 3846; 13585; 9489; 2084; 7487; 10134; 11335; 5442; 15255; 15662; 14869; 3450; 4810; 4531; 3358; 8171; 5269; 5693; 15256
GT3 (2): 2451; 6677
GT4 (12): 1058; 9782; 10346; 12322; 3712; 4549; 3085; 6913; 1079; 2501; 10801; 3734
GT8 (11): 3593; 5451; 12746; 5177; 3443; 6234; 12503; 6233; 12850; 2564; 5397
GT8+GH16 (2): 9407; 2990
GT8+GH31 (2): 12681; 13861
GT15 (6): 6458; 4779; 1835; 4120; 5000; 1772
GT17 (2): 13511; 11423
GT20 (6): 5218; 7226; 13010; 10368; 11622; 7465
GT21 (2): 2438; 6662
GT22 (8): 12130; 14263; 13098; 10343; 8629; 13594; 2870; 4546
GT24 (2): 8582; 5055
GT32 (12): 2289; 2879; 8638; 5017; 3274; 10875; 10420; 15354; 8476; 13365; 10504; 7896
GT33 (2): 10429; 5026
GT34 (4): 9423; 8104; 14725; 3012
GT35 (2): 11144; 15696
GT39 (6): 8250; 6433; 1880; 14062; 9302; 8189
GT41 (2): 15397; 2588
GT48 (2): 770; 5642
GT50 (2): 8071; 14438
GT57 (4): 8320; 6807; 14326; 4600
GT58 (2): 3923; 8671
GT59 (2): 2238; 12243
GT62 (6): 12032; 11089; 8945; 15296; 3392; 11799
GT66 (2): 4613; 6793
GT69 (2): 13045; 12183
GT71 (3): 10511; 8374; 4240
GT76 (2): 2126; 15511
GT90 (6): 12374; 14274; 4266; 13605; 12924; 466
GTnc (35): 9710; 6706; 3549; 3759; 5708; 7335; 7480; 8333; 4624; 7085; 10741; 6162; 5154; 10878; 15275; 11291; 10744; 1989; 4398; 4390; 10740; 2453; 6675; 4283; 4399; 11782; 5868; 10468; 12507; 11171; 4524; 10149; 11433; 14443; 1140
PL1 (7): 7389; 925; 15424; 3627; 5549; 1819; 14579
PL1+CBM1 (2): 841; 7297
PL3 (8): 5796; 5573; 7293; 4581; 8375; 13325; 10012; 845
PL4 (1): 6616
PL9 (2): 266; 3177
PL26 (2): 12973; 9625
CE1 (4): 8317; 10880; 13639; 7622
CE1+GH10 (1): 14323
CE2 (2): 12982; 10395
CE4 (7): 2359; 1056; 10807; 3736; 14165; 4508; 10806
CE5 (17): 3043; 9439; 14381; 10469; 4026; 10652; 7243; 11717; 3851; 8910; 7334; 9181; 7969; 2090; 14360; 3023; 3915
CE8 (6): 13999; 270; 11238; 3227; 2171; 4762
CE9 (4): 8912; 12775; 3908; 4720
CE12 (4): 14015; 4357; 8425; 337
CE15 (2): 1952; 10613
CE16 (5): 6767; 6843; 11408; 10194; 8282
CEnc (4): 7420; 8415; 5496; 14043
AA1 (21): 3889; 6938; 8644; 4196; 11814; 3353; 1856; 10105; 8787; 14400; 14435; 14801; 7862; 1855; 14300; 8074; 6147; 13748; 7125; 15002; 11967
AA2 (5): 2997; 14441; 9487; 11066; 7043
AA3 (44): 9697; 7717; 4681; 11823; 105; 7039; 14225; 7730; 10732; 7738; 10640; 10760; 11188; 5682; 15151; 8230; 7364; 6821; 14463; 7681; 13414; 13558; 5161; 9046; 12703; 14716; 7672; 12188; 12896; 659; 12019; 14692; 814; 13042; 8138; 12513; 8982; 1767; 6256; 699; 15443; 11306; 14545; 8107
AA6 (2): 10644; 7676
AA8+AA3 (1): 9137
AA8+AA3+CBM1 (1): 9946
AA9 (8): 13773; 3003; 9419; 14113; 6497; 911; 8004; 14976
AA11 (6): 13758; 644; 7443; 14993; 4149; 9903
AA12 (2): 1539; 6389
AA16 (4): 11201; 13259; 11530; 6338
CBM1+GH45 (2): 1968; 10632
CBM1+GH5 (6): 2001; 10323; 15331; 8589; 1241; 6651
CBM1+GH6 (2): 9144; 1337
CBM4+GH9 (2): 8473; 10879
CBM18 (4): 1356; 10397; 10167; 12981
CBM18+CBM18+CBM18+CBM18 (2): 5627; 6596
CBM18+GH16 (2): 6935; 8784
CBM18+GH18 (1): 6786
CBM18+GHnc (2): 2480; 11837
CBM20+AA1 (1): 6592
CBM21 (2): 8429; 14020
CBM21+GH15 (2): 2349; 4518
CBM35 (1): 739
CBM43 (1): 7887
CBM48 (2): 13153; 14611
CBM48+GH13 (2): 12371; 5478
CBM50 (2): 5304; 4965
CBM50+CBM50+CBM20 (1): 6787
CBM50+GHnc (1): 12814
CBM52 (2): 9655; 12648
CBM63 (4): 8776; 13858; 6928; 12684
CBM87+CE18 (2): 10803; 11803
CBMnc (2): 2882; 8640